Nucleotide excision repair - Tardiphaga robiniae
KEGG pathway trb03420
Organism: Tardiphaga robiniae (Prokaryotes > Bacteria > Alphaproteobacteria > Tardiphaga)
The steps and any description are KEGG's general ones. This genome's genes are matched to them by orthology.
Class: Genetic Information Processing > Replication and repair

Nucleotide excision repair (NER) is a mechanism to recognize and repair bulky DNA damage caused by compounds, environmental carcinogens, and exposure to UV-light. In humans hereditary defects in the NER pathway are linked to at least three diseases: xeroderma pigmentosum (XP), Cockayne syndrome (CS), and trichothiodystrophy (TTD). The repair of damaged DNA involves at least 30 polypeptides within two different sub-pathways of NER known as transcription-coupled repair (TCR-NER) and global genome repair (GGR-NER). TCR refers to the expedited repair of lesions located in the actively transcribed strand of genes by RNA polymerase II (RNAP II). In GGR-NER the first step of damage recognition involves XPC-hHR23B complex together with XPE complex (in prokaryotes, uvrAB complex). The following steps of GGR-NER and TCR-NER are similar.

Genes:
  mfd (HB776_07300): transcription-repair coupling factor [K03723; EC 5.6.2.4]
  uvrA (HB776_07100): excinuclease ABC subunit UvrA [K03701]
  uvrA (HB776_17135): excinuclease ABC subunit UvrA [K03701]
  uvrB (HB776_30130): excinuclease ABC subunit UvrB [K03702]
  uvrC (HB776_29930): excinuclease ABC subunit UvrC [K03703]
  HB776_02280: UvrD-helicase domain-containing protein [K03657; EC 5.6.2.4]
  HB776_19125: ATP-dependent helicase [K03657; EC 5.6.2.4]
  polA (HB776_27175): DNA polymerase I [K02335; EC 2.7.7.7]
  ligA (HB776_02220): NAD-dependent DNA ligase LigA [K01972; EC 6.5.1.2]
